L-proline degradation into L-glutamate in Halorubrum salinarum

Class: Amino-acid degradation. Proteins placed by automatic annotation (unreviewed entries).

Sub-pathway: L-glutamate from L-proline
Step 1 of 2: proline dehydrogenase (EC 1.5.5.2). Genes: HPS36_05625 (A0A7D3XZX9), HPS36_00935 (A0A7D4BZ50)
  L-proline + a quinone = (S)-1-pyrroline-5-carboxylate + a quinol + H(+) [RHEA:23784]
